MapMan bin: RNA processing > organelle machinery > plastidial mRNA stabilisation
Species: Cucumis sativus L.
Database: MapMan bin assignment (PLAZA 5.0)
Identifier: 16.11.2
Parent bin: RNA processing > organelle machinery
Child terms with annotated genes: RNA processing > organelle machinery > plastidial mRNA stabilisation > ribonucleoprotein (CP29) (1); RNA processing > organelle machinery > plastidial mRNA stabilisation > ribonucleoprotein (CP31) (1); RNA processing > organelle machinery > plastidial mRNA stabilisation > ribonucleoprotein (CP33a) (1); RNA processing > organelle machinery > plastidial mRNA stabilisation > ribonucleoprotein (CP33b) (1)

RNA processing > organelle machinery > plastidial mRNA stabilisation > ribonucleoprotein (CP29) (1):
- CsaV3_3G035830

RNA processing > organelle machinery > plastidial mRNA stabilisation > ribonucleoprotein (CP31) (1):
CsaV3_1G000940

RNA processing > organelle machinery > plastidial mRNA stabilisation > ribonucleoprotein (CP33a) (1):
- CsaV3_3G038090

RNA processing > organelle machinery > plastidial mRNA stabilisation > ribonucleoprotein (CP33b) (1):
CsaV3_3G001570
